Organism: Acinetobacter bereziniae LMG 1003 = CIP 70.12. Proteins placed by automatic annotation (unreviewed entries).

Sub-pathway: sulfite from sulfate
Step 1 of 3: sulfate adenylyltransferase (EC 2.7.7.4). Genes: cysD (F938_01654, N9DHN7), cysN (F938_01653, N9EX81)
  sulfate + ATP + H(+) = adenosine 5'-phosphosulfate + diphosphate [RHEA:18133]

Pathway: hydrogen sulfide biosynthesis (sulfur metabolism) in Acinetobacter bereziniae LMG 1003 = CIP 70.12.
